Pathway: Bacterial secretion system - Pectobacterium odoriferum
KEGG pathway pcv03070
Organism: Pectobacterium odoriferum (Prokaryotes > Bacteria > Enterobacteria > Pectobacterium)
The steps and any description are KEGG's general ones. This genome's genes are matched to them by orthology.
Class: Environmental Information Processing > Membrane transport

Gram-negative bacteria secrete a wide range of proteins whose functions include biogenesis of organelles, such as pilli and flagella, nutrient acquisition, virulence, and efflux of drugs and other toxins. Six distinct secretion systems have been shown to mediate protein export through the inner and outer membranes of Gram-negative bacteria. These pathways are highly conserved throughout the Gram-negative bacterial species. In Gram-positive bacteria, secreted proteins are commonly translocated across the single membrane by the Sec pathway or the two-arginine (Tat) pathway.

## Genes
- BCS7_01620: membrane protein [K12340]
- BCS7_02135: membrane protein [K12340]
- BCS7_11295: type III secretion protein [K04056]
- BCS7_11210: secretin [K03219]
- BCS7_11275: type III secretion protein [K04058]
- ssaR (BCS7_11310): type III secretion system protein SsaR [K03226]
- BCS7_11315: type III secretory protein EscS [K03227]
- BCS7_11320: type III secretion system protein [K03228]
- BCS7_11325: type III secretion system protein [K03229]
- BCS7_11305: type III secretion protein [K03225]
- BCS7_14730: general secretion pathway protein GspD [K02453]
- BCS7_14755: pullulanase [K02465]
- BCS7_14720: type II secretion protein F [K02455]
- BCS7_14715: general secretion pathway protein GspG [K02456]
- BCS7_14710: type II secretion protein H [K02457]
- BCS7_14705: general secretion pathway protein GspI [K02458]
- BCS7_14700: general secretion pathway protein GspJ [K02459]
- BCS7_14695: type II secretion protein K [K02460]
- BCS7_14690: general secretion pathway protein GspL [K02461]
- BCS7_14685: type II secretion protein M [K02462]
- BCS7_14725: general secretion pathway protein GspE [K02454; EC 7.4.2.8]
- secD (BCS7_05345): preprotein translocase subunit SecD [K03072]
- secE (BCS7_00935): preprotein translocase subunit SecE [K03073]
- secG (BCS7_02910): preprotein translocase subunit SecG [K03075]
- secY (BCS7_18955): preprotein translocase subunit SecY [K03076]
- yajC (BCS7_05340): preprotein translocase subunit YajC [K03210]
- BCS7_21690: membrane protein insertase [K03217]
- BCS7_17955: Secretion monitor [K13301]
- BCS7_20740: cell division protein FtsY [K03110]
- BCS7_00675: preprotein translocase subunit SecB [K03071]
- BCS7_16045: signal recognition particle [K03106; EC 3.6.5.4]
- BCS7_00795: preprotein translocase subunit TatA [K03116]
- BCS7_00800: preprotein translocase subunit TatB [K03117]
- BCS7_00805: twin-arginine protein translocation system subunit TatC [K03118]
- BCS7_06025: preprotein translocase subunit TatA [K03425]
- BCS7_14575: type IV secretion protein Rhs [K11904]
- BCS7_16260: type VI secretion protein VgrG [K11904]
- BCS7_16635: type IV secretion protein Rhs [K11904]
- BCS7_19685: type VI secretion protein VgrG [K11904]
- BCS7_20930: type VI secretion protein VgrG [K11904]
- BCS7_04320: Hcp family T6SS protein CtsH1 [K11903]
- BCS7_14585: Hcp family T6SS protein CtsH1 [K11903]
- BCS7_16265: major exported protein [K11903]
- BCS7_16310: major exported protein [K11903]
- BCS7_20925: major exported protein [K11903]
- BCS7_14495: type VI secretion protein [K11906]
- BCS7_16370: type VI secretion protein [K11906]
- BCS7_04365: type VI secretion protein VasK [K11891]
- BCS7_14545: type VI secretion protein VasK [K11891]
- BCS7_16335: type VI secretion protein IcmF [K11891]
- BCS7_14595: membrane protein [K11892]
- BCS7_04325: ATPase [K11907]
- BCS7_14580: ATPase [K11907]
- BCS7_16355: Clp protease ClpV [K11907]
